L-histidine degradation into L-glutamate in Macrococcus epidermidis

Class: Amino-acid degradation. Proteins placed by automatic annotation (unreviewed entries).

Sub-pathway: N-formimidoyl-L-glutamate from L-histidine
Step 1 of 3: histidine ammonia-lyase (EC 4.3.1.3). Genes: hutH (BHU61_06415, A0A327ZY04)
  L-histidine = trans-urocanate + NH4(+) [RHEA:21232]
Step 2 of 3: urocanate hydratase (EC 4.2.1.49). Genes: hutU (BHU61_09670, A0A327ZQ23)
  4-imidazolone-5-propanoate = trans-urocanate + H2O [RHEA:13101]
Step 3 of 3: imidazolonepropionase (EC 3.5.2.7). Genes: hutI (BHU61_09675, A0A327ZPY9)
  4-imidazolone-5-propanoate + H2O = N-formimidoyl-L-glutamate [RHEA:23660]

Sub-pathway: L-glutamate from N-formimidoyl-L-glutamate (hydrolase route)
Step 1 of 1: formimidoylglutamase (EC 3.5.3.8). Genes: hutG (BHU61_09655, A0A327ZTS2), hutG (BHU61_00200, A0A327ZUM3)
  N-formimidoyl-L-glutamate + H2O = formamide + L-glutamate [RHEA:22492]
